One subsystem of AGORA2 Eubacterium brachy ATCC 33089, a genome-scale metabolic model of Eubacterium brachy ATCC 33089, version 2.01: 106 reactions and 101 genes.

reaction | equation | compartment | EC | gene rule | PMID
Demand for ATP, Cytosolic | ATP + H2O -> ADP + H+ + phosphate | cytosol | - | - | -
DNA replication | -> DNA replication | cytosol | - | g.209880.CDS.36 and g.209880.CDS.606 and g.209880.CDS.232 and (g.209880.CDS.977 or g.209880.CDS.1091) and g.209880.CDS.729 and g.209880.CDS.503 and unknown genes and g.209880.CDS.879 and unknown gene and g.209880.CDS.369 and g.209880.CDS.959 and unknown gene and g.209880.CDS.219 and unknown gene and g.209880.CDS.360 and g.209880.CDS.190 and g.209880.CDS.1337 and g.209880.CDS.806 and g.209880.CDS.212 and unknown gene and g.209880.CDS.194 and (g.209880.CDS.641 or g.209880.CDS.296) | -
Protein biosynthesis | -> Protein biosynthesis | cytosol | - | g.209880.CDS.1386 and g.209880.CDS.1332 and g.209880.CDS.1133 and g.209880.CDS.530 and g.209880.CDS.480 and g.209880.CDS.1227 and g.209880.CDS.1021 and g.209880.CDS.1016 and g.209880.CDS.999 and g.209880.CDS.1435 and g.209880.CDS.1434 and g.209880.CDS.116 and g.209880.CDS.1348 and g.209880.CDS.1023 and g.209880.CDS.964 and g.209880.CDS.195 and g.209880.CDS.756 and g.209880.CDS.1050 and g.209880.CDS.1179 and g.209880.CDS.115 and g.209880.CDS.992 and g.209880.CDS.1308 and g.209880.CDS.1422 and unknown gene and g.209880.CDS.1069 and g.209880.CDS.984 and g.209880.CDS.487 and g.209880.CDS.985 and g.209880.CDS.788 and g.209880.CDS.1126 and g.209880.CDS.921 and g.209880.CDS.8 and g.209880.CDS.983 and g.209880.CDS.1297 and g.209880.CDS.1389 and g.209880.CDS.1120 and g.209880.CDS.1231 and g.209880.CDS.1077 and g.209880.CDS.291 and g.209880.CDS.701 and unknown gene and g.209880.CDS.1073 and g.209880.CDS.471 and g.209880.CDS.74 and g.209880.CDS.995 and g.209880.CDS.44 and g.209880.CDS.534 and g.209880.CDS.1022 and g.209880.CDS.274 and g.209880.CDS.1002 and g.209880.CDS.6 and g.209880.CDS.99 and g.209880.CDS.891 and g.209880.CDS.1344 and g.209880.CDS.1292 and g.209880.CDS.1122 and g.209880.CDS.899 and g.209880.CDS.271 and g.209880.CDS.1079 and g.209880.CDS.41 and g.209880.CDS.1190 and g.209880.CDS.1397 and g.209880.CDS.1104 and unknown gene and g.209880.CDS.128 and g.209880.CDS.1236 and unknown gene and g.209880.CDS.1058 and g.209880.CDS.1129 and unknown gene and g.209880.CDS.754 and g.209880.CDS.826 and g.209880.CDS.148 and g.209880.CDS.838 and g.209880.CDS.1145 and g.209880.CDS.653 and g.209880.CDS.1258 | -
RNA transcription | -> RNA transcription | cytosol | - | unknown gene and g.209880.CDS.1320 and g.209880.CDS.1426 and g.209880.CDS.226 and g.209880.CDS.1296 and g.209880.CDS.750 and g.209880.CDS.1057 and g.209880.CDS.1408 and unknown gene and g.209880.CDS.1092 and unknown gene and g.209880.CDS.205 and g.209880.CDS.436 | -
Boundary reactions, cytosol, leaves the system: 4-Hydroxy-benzyl alcohol; Biotin; L-homocysteine; teichuronic acid (GlcA + GalNac, 45 repeating unit).
Boundary reactions, cytosol, both ways: 4,5-dihydroxy-2,3-pentanedione; Produced biomass; Peptidoglycan polymer (n-1 subunits).
Boundary reactions, extracellular space, both ways: meso-2,6-Diaminoheptanedioate; 2-Demethylmenaquinone 8; Acetate; Acetaldehyde; Adenosylcobalamin; L-alanine; L-alanyl-L-aspartate; L-alanyl-L-glutamine; L-alanyl-L-glutamate; L-alanylglycine; L-alanyl-L-histidine; L-alanyl-L-leucine; L-alanyl-L-threonine; AMP; L-arginine; arsenite; arsenate; Biotin; Butyrate; calcium(2+); Cob(I)alamin; Cob(II)alamin; Cadmium; L-cysteinylglycine; Chloride; Carbon dioxide; Co2+; chromate; Cu2+; Cytidine; Ethanol; Fe2+; Fe3+; Folate; Formate; D-glucose; L-glutamine; Glycyl-L-asparagine; Glycyl-L-aspartate; glycine betaine; Glycerol; Gly-Cys; Glycyl-L-glutamine; Glycyl-L-glutamate; Glycylleucine; Glycyl-L-methionine; Glycylphenylalanine; Glycylproline; Glycyl-L-tyrosine; Guanine; proton; Hydrogen; Water; Hg2+; L-histidine; Hypoxanthine; L-isoleucine; Isobutyrate, 2-Methylpropanoate; Isocaproate; Isovalerate, 3-Methylbutanoate; potassium; D-lactate; L-leucine; L-methionine; L-methionyl-L-alanine; magnesium; Mn2+; Menaquinone 8; Sodium; Ammonium; O2; octadecanoate (n-C18:0); Ornithine; Lead; L-phenylalanine; Protoheme; hydrogenphosphate; (R)-Pantothenate; L-proline; Putrescine; Ubiquinone-8; Riboflavin; L-serine; Siroheme; sulfate; Spermidine; Succinate; Thiamin; L-threonine; Thymidine; L-tryptophan; L-tyrosine; uracil; L-valine; Zinc.

Subsystem: Exchange/demand reaction